Organism: Haloplasma contractile SSD-17B. Proteins placed by automatic annotation (unreviewed entries).

Sub-pathway: D-glyceraldehyde 3-phosphate and acetaldehyde from 2-deoxy-alpha-D-ribose 1-phosphate
Step 2 of 2: deoxyribose-phosphate aldolase (EC 4.1.2.4). Genes: deoC (HLPCO_000234, U2EF62)
  2-deoxy-D-ribose 5-phosphate = D-glyceraldehyde 3-phosphate + acetaldehyde [RHEA:12821]

Pathway: 2-deoxy-D-ribose 1-phosphate degradation (carbohydrate degradation) in Haloplasma contractile SSD-17B.
